Polyketide sugar unit biosynthesis in Candida tropicalis (strain ATCC MYA-3404 / T1)
Subsystem of Path2Models BMID000000141934, a genome-scale metabolic model of Candida tropicalis (strain ATCC MYA-3404 / T1). It holds 1 reaction and 1 gene.
The model assigns no subsystems; reactions are grouped by the KEGG pathway of their KEGG reaction, so a group may be only a fragment of its pathway. Arrows are two-way because the pipeline did not curate directions.

1. dTDPglucose 4,6-hydro-lyase, EC 4.2.1.46
   H2O + dTDP-4-dehydro-6-deoxy-alpha-D-glucose <-> dTDP-alpha-D-glucose  (intracellular)
   Genes: GAL102